A KEGG organism pathway
Organism: Actinomyces naeslundii (Prokaryotes > Bacteria > Actinomycetota > Actinomyces)
Genes are placed on KEGG's reference pathway by orthology. The organism may not use every step.

Reaction sequence 1 (genes listed for only part of it)
(1) D-Glucose 1-phosphate => dTDP-glucose. dTTP + D-Glucose 1-phosphate <=> Diphosphate + dTDP-glucose (R02328, EC 2.7.7.24). Catalysed by glucose-1-phosphate thymidylyltransferase: rmlA (ATCC27039_16230), ATCC27039_17160.
(2) dTDP-glucose => dTDP-4-oxo-6-deoxy-D-glucose. dTDP-glucose <=> dTDP-4-oxo-6-deoxy-D-glucose + H2O (R06513, EC 4.2.1.46). Catalysed by dTDP-glucose 4,6-dehydratase: ATCC27039_16380.
(3) dTDP-4-oxo-6-deoxy-D-glucose => dTDP-4-dehydro-beta-L-rhamnose. Reaction R06514. No gene is listed for this step.
(4) dTDP-4-dehydro-beta-L-rhamnose => dTDP-L-rhamnose. dTDP-L-rhamnose + NADP+ <=> dTDP-4-dehydro-beta-L-rhamnose + NADPH + H+ (R02777, EC 1.1.1.133). Catalysed by dTDP-4-dehydrorhamnose reductase: ATCC27039_16250.

Further reactions
D-Glucose 1-phosphate <=> D-Glucose 6-phosphate (R08639, EC 5.4.2.2). Catalysed by phosphoglucomutase: ATCC27039_22110.
1D-myo-Inositol 3-phosphate => myo-Inositol. 1D-myo-Inositol 3-phosphate + H2O <=> myo-Inositol + Orthophosphate (R01187, EC 3.1.3.25). Catalysed by myo-inositol-1(or 4)-monophosphatase: ATCC27039_24120.
myo-Inositol => 2,4,6/3,5-Pentahydroxycyclohexanone. myo-Inositol + NAD+ <=> 2,4,6/3,5-Pentahydroxycyclohexanone + NADH + H+ (R01183, EC 1.1.1.18). Catalysed by myo-inositol 2-dehydrogenase / D-chiro-inositol 1-dehydrogenase: ATCC27039_02690, iolG (ATCC27039_02790).
D-Glucose => D-Glucose 6-phosphate. ATP + D-Glucose <=> ADP + D-Glucose 6-phosphate (R00299, EC 2.7.1.2). Catalysed by glucokinase: ATCC27039_04970, ATCC27039_24060.

This pathway is Streptomycin biosynthesis - Actinomyces naeslundii.
KEGG pathway ane00521
Class: Metabolism > Biosynthesis of other secondary metabolites
